Adenosylcobalamin biosynthesis in Epibacterium ulvae

Class: Cofactor biosynthesis. Proteins placed by automatic annotation (unreviewed entries).

Sub-pathway: cob(II)yrinate a,c-diamide from precorrin-2 (aerobic route)
Step 9 of 10: hydrogenobyrinic acid a,c-diamide synthase (glutamine-hydrolyzing) (EC 6.3.5.9). Genes: cobB (SAMN04488118_108123, A0A1G5R4Y4)
  hydrogenobyrinate + 2 L-glutamine + 2 ATP + 2 H2O = hydrogenobyrinate a,c-diamide + 2 L-glutamate + 2 ADP + 2 phosphate + 2 H(+) [RHEA:12544]

Sub-pathway: adenosylcobalamin from cob(II)yrinate a,c-diamide
Step 2 of 7: corrinoid adenosyltransferase (EC 2.5.1.17). Genes: SAMN04488118_108136 (A0A1G5R4B3), SAMN04488118_110143 (A0A1G5RAT6)
  2 cob(II)yrinate a,c diamide + reduced [electron-transfer flavoprotein] + 2 ATP = 2 adenosylcob(III)yrinate a,c-diamide + 2 triphosphate + oxidized [electron-transfer flavoprotein] + 3 H(+) [RHEA:11528]
  2 cob(II)alamin + reduced [electron-transfer flavoprotein] + 2 ATP = 2 adenosylcob(III)alamin + 2 triphosphate + oxidized [electron-transfer flavoprotein] + 3 H(+) [RHEA:28671]
Step 5 of 7: adenosylcobinamide-phosphate guanylyltransferase (EC 2.7.7.62); adenosylcobinamide kinase (EC 2.7.1.156). Genes: SAMN04488118_109113 (A0A1G5R6C2)
  adenosylcob(III)inamide phosphate + GTP + H(+) = adenosylcob(III)inamide-GDP + diphosphate [RHEA:22712]
  adenosylcob(III)inamide + GTP = adenosylcob(III)inamide phosphate + GDP + H(+) [RHEA:15765]
  adenosylcob(III)inamide + ATP = adenosylcob(III)inamide phosphate + ADP + H(+) [RHEA:15769]
Step 7 of 7: adenosylcobinamide-GDP ribazoletransferase (EC 2.7.8.26). Genes: cobS (SAMN04488118_12018, A0A1G5RIQ5)
  alpha-ribazole 5'-phosphate + adenosylcob(III)inamide-GDP = adenosylcob(III)alamin 5'-phosphate + GMP + H(+) [RHEA:23560]
  alpha-ribazole + adenosylcob(III)inamide-GDP = adenosylcob(III)alamin + GMP + H(+) [RHEA:16049]

Not placed at a step:
Other members. Genes: cobQ (SAMN04488118_102125, A0A1G5PWD2), SAMN04488118_108124 (A0A1G5R452), SAMN04488118_108127 (A0A1G5R479), SAMN04488118_108129 (A0A1G5R495), SAMN04488118_108130 (A0A1G5R4E4), SAMN04488118_108126 (A0A1G5R629), SAMN04488118_108128 (A0A1G5R6E6), cobD (SAMN04488118_110102, A0A1G5R8L0)
